# Protein translocation > nucleus > nucleocytoplasmic transport > nuclear pore complex (NPC) > transmembrane ring > nucleoporin (NDC1)

Organism: Tripterygium wilfordii
Source: MapMan bin assignment (PLAZA 5.0)

Genes assigned to this bin (1):
- TWI81G0505

Identifier: 23.5.1.1.4.2
Parent bin: Protein translocation > nucleus > nucleocytoplasmic transport > nuclear pore complex (NPC) > transmembrane ring
